CMP-3-deoxy-D-manno-octulosonate biosynthesis in Bordetella genomosp. 13

Class: Nucleotide-sugar biosynthesis. Proteins placed by automatic annotation (unreviewed entries).

Sub-pathway: CMP-3-deoxy-D-manno-octulosonate from 3-deoxy-D-manno-octulosonate and CTP
Step 1 of 1: 3-deoxy-manno-octulosonate cytidylyltransferase (EC 2.7.7.38). Genes: kdsB (CAL15_14695, A0A1W6ZE40)
  3-deoxy-alpha-D-manno-oct-2-ulosonate + CTP = CMP-3-deoxy-beta-D-manno-octulosonate + diphosphate [RHEA:23448]
